Sphingolipid metabolism in Notodromas monacha

Class: Lipid metabolism. Proteins placed by automatic annotation (unreviewed entries).

Member. Genes: NMOB1V02_LOCUS11854 (A0A7R9C1M3), NMOB1V02_LOCUS7488 (A0A7R9GET3)
  N-(9Z-octadecenoyl)-sphing-4-enine + UDP-alpha-D-xylose = beta-D-xylosyl-(1<->1')-N-(9Z-octadecenoyl)-sphing-4-enine + UDP + H(+) [RHEA:70247]
  UDP-alpha-D-xylose + an N-acylsphing-4-enine = a beta-D-xylosyl-(1<->1')-N-acylsphing-4-enine + UDP + H(+) [RHEA:70243]
Other members. Genes: NMOB1V02_LOCUS11301 (A0A7R9C022), NMOB1V02_LOCUS12881 (A0A7R9C160)
